MapMan bin: Chromatin organisation > nucleosome remodeling > SWR1 chromatin remodeling complex > SWR1/NuA4-complexes shared module > recruitment factor component SWC4
Species: Sequoiadendron giganteum
Database: MapMan bin assignment (PLAZA 5.0)
Identifier: 12.4.4.7.3
Parent bin: Chromatin organisation > nucleosome remodeling > SWR1 chromatin remodeling complex > SWR1/NuA4-complexes shared module

Genes assigned to this bin (1):
- SEGI_29063
